# L-Cysteine Degradation (SMP0502377)

Organism: Campylobacter hyointestinalis subsp. hyointestinalis LMG 9260
Category: Metabolite Pathway / Metabolic
Propagated by homology from SMP0002122

## Description
The degradation of cysteine starts with L-cysteine reacting with l-cysteine desulfhydrase resulting in the release of a hydrogen sulfide, a hydrogen ion and a a 2-aminoprop-2-enoate. The latter compound in turn reacts spontaneously to form a 2-iminopropanoate. This compound in turn reacts spontaneously with water and a hydrogen ion resulting in the release of ammonium and pyruvate.

## Reactions among these elements
1. 2-aminoprop-2-enoate => 2-iminopropanoate
2. 2-iminopropanoate + Water + Hydrogen Ion => Ammonium + Pyruvic acid

## Compounds and other labels in the diagram
2-aminoprop-2-enoate; 2-iminopropanoate; Ammonium; Hydrogen sulfide; L-Cysteine; Pyruvic acid